Organism: Zhengella mangrovi. Proteins placed by automatic annotation (unreviewed entries).

Sub-pathway: phosphatidylglycerol from CDP-diacylglycerol
Step 2 of 2: phosphatidylglycerophosphatase (EC 3.1.3.27). Genes: CSC94_17530 (A0A2G1QJL5)
  a 1,2-diacyl-sn-glycero-3-phospho-(1'-sn-glycero-3'-phosphate) + H2O = a 1,2-diacyl-sn-glycero-3-phospho-(1'-sn-glycerol) + phosphate [RHEA:33751]

Pathway: phosphatidylglycerol biosynthesis (phospholipid metabolism) in Zhengella mangrovi.
